Organism: Zea mays
Source: MapMan bin assignment (PLAZA 5.0)

Genes assigned to this bin (4):
- LOC542214 (glutamine synthetase 4)
- LOC542400 (glutamine synthetase 2)
- LOC542401 (glutamine synthetase 5)
- LOC542520 (glutamine synthetase 6)

MapMan bin: Nutrient uptake > nitrogen assimilation > ammonium assimilation > glutamine synthetase activities > cytosolic glutamine synthetase (GLN1)
Identifier: 25.1.4.1.1
Parent bin: Nutrient uptake > nitrogen assimilation > ammonium assimilation > glutamine synthetase activities
